Organism: Triticum dicoccoides
Source: MapMan bin assignment (PLAZA 5.0)

Genes assigned to this bin (2):
- TRIDC5AG075540
- TRIDC4BG060810

MapMan bin: Solute transport > channels > chloride anion channel (VCCN)
Identifier: 24.3.8
Parent bin: Solute transport > channels
